UMP biosynthesis via salvage pathway in Thiopseudomonas denitrificans

Class: Pyrimidine metabolism. Proteins placed by automatic annotation (unreviewed entries).

Sub-pathway: UMP from uracil
Step 1 of 1: uracil phosphoribosyltransferase (EC 2.4.2.9). Genes: upp (DFQ45_10381, A0A4V3D566)
  UMP + diphosphate = 5-phospho-alpha-D-ribose 1-diphosphate + uracil [RHEA:13017]
